Vancomycin resistance - Intestinibacillus sp. NTUH-41-i26
KEGG pathway int01502
Organism: Intestinibacillus sp. NTUH-41-i26 (Prokaryotes > Bacteria > Clostridia > Intestinibacillus)
The steps and any description are KEGG's general ones. This genome's genes are matched to them by orthology.
Class: Human Diseases > Drug resistance: antimicrobial

Vancomycin (VCM) is a glycopeptide antibiotic agent that inhibits the synthesis of peptidolgycan in the production of bacterial cell walls. It is active in most Gram-positive bacteria and acts by binding to the D-Ala-D-Ala C-terminus of pentapeptide, thus blocking the addition of subunits to the peptidoglycan backbone. The resistance to VCM was first described among enterococci in the late 1980s in Europe. Subsequently, vancomycin-resistant enteococci (VRE) have been observed in many countries. The genes encoding resistance are carried on plasmids that can tranfer themselves from cell to cell and on tranponsons that can jump from plamids to the chromosome. Up to now, at least six resistance operon types are characterized, namely VanA, VanB, VanC, VanD, VanE and VanG. The VanA and VanB operons are detected on plasmids or in the chromosome, whereas the rest are found in the chromosome. In addition, Streptomyces, which is non-pathogenic, non-glycopeptide-producing actinomycete, also shows high-level resistance to VCM. In Streptomyces, novel genes (vanK and vanJ) are characterized with no counterparts found in the resistance clusters of pathogenic bacteria. The expression of vancomycin resistance pathway is induced by the VanS-VanR two component system, and D-Ala-D-Lac or D-Ala-D-Ser dipsipeptides are formed in place of D-Ala-D-Ala dipeptide. Thus, VCM cannot bind to pentadepsipeptide[D-Lac] or pentadepsipeptide[D-Ser]. The D-Ala-D-Lac variation shows high levels of resistance to VCM, especially in VanA type, wheras the D-Ala-D-Ser variation shows low levels of resistance. The modified pepidoglycan can interact with cross-linking enzymes (PBPs), thus cell wall is successfully formed.

## Interactions and regulation (reference wiring, genes placed by orthology)
* Vancomycin is linked to RX717_04035 [vanSB] (relation type not given).
* RX717_04035 [vanSB] activates RX717_04030 [vanRB] by phosphorylation.

## Genes
* RX717_04035: HAMP domain-containing sensor histidine kinase [K18345; EC 2.7.13.3]
* RX717_04030: response regulator transcription factor [K18344]
* RX717_13825: D-alanine--D-alanine ligase family protein [K01921; EC 6.3.2.4]
* alr (RX717_08800): alanine racemase [K01775; EC 5.1.1.1]
* murF (RX717_10640): UDP-N-acetylmuramoyl-tripeptide--D-alanyl-D-alanine ligase [K01929; EC 6.3.2.10]
* mraY (RX717_10635): phospho-N-acetylmuramoyl-pentapeptide-transferase [K01000; EC 2.7.8.13]
* murG (RX717_10625): undecaprenyldiphospho-muramoylpentapeptide beta-N-acetylglucosaminyltransferase [K02563; EC 2.4.1.227]
